Urea cycle in Urocolius indicus

Class: Nitrogen metabolism. Proteins placed by automatic annotation (unreviewed entries).

Sub-pathway: (N(omega)-L-arginino)succinate from L-aspartate and L-citrulline
Step 1 of 1: argininosuccinate synthase (EC 6.3.4.5). Genes: Ass1 (UROIND_R03059, A0A852KEV1)
  L-citrulline + L-aspartate + ATP = 2-(N(omega)-L-arginino)succinate + AMP + diphosphate + H(+) [RHEA:10932]
